D-glycero-D-manno-heptose 7-phosphate biosynthesis in Candidatus Thioglobus autotrophicus

Class: Carbohydrate biosynthesis. Proteins placed by automatic annotation (unreviewed entries).

Sub-pathway: D-glycero-alpha-D-manno-heptose 7-phosphate and D-glycero-beta-D-manno-heptose 7-phosphate from sedoheptulose 7-phosphate
Step 1 of 1: D-sedoheptulose-7-phosphate isomerase (EC 5.3.1.28). Genes: gmhA (SP60_02410, A0A0M4PK39)
  2 D-sedoheptulose 7-phosphate = D-glycero-alpha-D-manno-heptose 7-phosphate + D-glycero-beta-D-manno-heptose 7-phosphate [RHEA:27489]
